Organism: Actinidia chinensis
Source: MapMan bin assignment (PLAZA 5.0)

Genes assigned to this bin (2):
- Actinidia07106
- Actinidia12827

MapMan bin: Solute transport > primary active transport > V-type ATPase complex > peripheral V1 subcomplex > subunit D
Identifier: 24.1.1.2.4
Parent bin: Solute transport > primary active transport > V-type ATPase complex > peripheral V1 subcomplex
